One subsystem of 1777.3 (emmamglass/ProbioticsAndWomensHealth), a genome-scale metabolic model of Mycobacterium gastri: 17 reactions and 13 genes.
The model file names no subsystems; reactions are grouped by the subsystem or pathway that their identifiers have in BiGG, VMH, KEGG or MetaCyc, so a group may be only a fragment of its pathway.
The model names genes by KEGG entries, such as sch:Sphch_3501. These are probably homologs, not this organism's own genes.

1. Cortol:NAD+ oxidoreductase, EC 1.1.1.53
   Cortol + NAD <-> Urocortisol + NADH + H+  (cytosol)
   Genes: sch:Sphch_3501 or mkn:MKAN_28930 or mkn:MKAN_00800 or req:REQ_45140 or thu:AC731_008520 or nsl:BOX37_14000

2. Cortolone:NAD+ oxidoreductase, EC 1.1.1.53
   Cortolone + NAD <-> Urocortisone + NADH + H+  (cytosol)
   Genes: sch:Sphch_3501 or mkn:MKAN_28930 or mkn:MKAN_00800 or req:REQ_45140 or thu:AC731_008520 or nsl:BOX37_14000

3. 3Alpha,20Alpha,21-Trihydroxy-5Beta-Pregnane-11-One:Nad+ Oxidoreductase, EC 1.1.1.53
   3alpha,20alpha,21-Trihydroxy-5beta-pregnane-11-one + NAD <-> 5beta-Pregnane-3alpha,21-diol-11,20-dione + NADH + H+  (cytosol)
   Genes: sch:Sphch_3501 or mkn:MKAN_28930 or mkn:MKAN_00800 or req:REQ_45140 or thu:AC731_008520 or nsl:BOX37_14000

4. Pregnanediol:NAD+ oxidoreductase, EC 1.1.1.53
   Diol + NAD <-> 3alpha-Hydroxy-5beta-pregnane-20-one + NADH + H+  (cytosol)
   Genes: sch:Sphch_3501 or mkn:MKAN_28930 or mkn:MKAN_00800 or req:REQ_45140 or thu:AC731_008520 or nsl:BOX37_14000

5. Estrone 3-sulfate sulfohydrolase, EC 3.1.6.1, 3.1.6.2
   Estrone 3-sulfate + H2O -> Estrone + Sulfate + H+  (cytosol)
   Genes: hrr:HZS55_14630 or vir:X953_15095

6. 11-Deoxycortisol delta5-delat4-isomerase, EC 1.1.1.145, 5.3.3.1
   Cortodoxone + NADH + H+ <-> 17alpha,21-Dihydroxypregnenolone + NAD  (cytosol)
   Genes: mmi:MMAR_5010 or myn:MyAD_23730 or mkn:MKAN_11300

7. 3Beta-Hydroxyandrost-5-En-17-One:Nad+ 3-Oxidoreductase/Delta5-Delta-4 Isomerase, EC 1.1.1.145, 5.3.3.1
   DHA + NAD <-> Androstenedione + NADH + H+  (cytosol)
   Genes: mmi:MMAR_5010 or myn:MyAD_23730 or mkn:MKAN_11300

8. Testosterone delta5-delat4-isomerase, EC 1.1.1.145, 5.3.3.1
   Testosterone + NADH + H+ <-> Androstenediol + NAD  (cytosol)
   Genes: mmi:MMAR_5010 or myn:MyAD_23730 or mkn:MKAN_11300

9. 16alpha-Hydroxyandrost-4-ene-3,17-dione delta5-delat4-isomerase, EC 1.1.1.145, 5.3.3.1
   4-Androsten-16alpha-ol-3,17-dione + NADH + H+ <-> 16alpha-Hydroxydehydroepiandrosterone + NAD  (cytosol)
   Genes: mmi:MMAR_5010 or myn:MyAD_23730 or mkn:MKAN_11300

10. Pregnenolone:NAD+ 3-oxidoreductase, EC 1.1.1.145, 5.3.3.1
   Pregnenolone + NAD <-> Progesterone + NADH + H+  (cytosol)
   Genes: mmi:MMAR_5010 or myn:MyAD_23730 or mkn:MKAN_11300

11. 5alpha-pregnane-3,20-dione:NADP+ 5-oxidoreductase, EC 1.3.1.22, 1.3.1.30
   5alpha-Pregnane-3,20-dione + NADP <-> NADPH + H+ + Progesterone  (cytosol)
   Genes: lla:L176238

12. Cortisol delta5-delat4-isomerase, EC 1.1.1.145, 5.3.3.1
   Cortisol + NADH + H+ <-> 11beta,17alpha,21-Trihydroxypregnenolone + NAD  (cytosol)
   Genes: mmi:MMAR_5010 or myn:MyAD_23730 or mkn:MKAN_11300

13. 21-Hydroxypregnenolone:NAD+ 3-oxidoreductase, EC 1.1.1.145, 5.3.3.1
   21-Hydroxypregnenolone + NAD <-> DOC + NADH + H+  (cytosol)
   Genes: mmi:MMAR_5010 or myn:MyAD_23730 or mkn:MKAN_11300

14. 5alpha-Dihydrodeoxycorticosterone:NADP+ 5-oxidoreductase, EC 1.3.1.30
   NADPH + H+ + DOC <-> Allopregnane-21-ol-3,20-dione + NADP  (cytosol)
   Genes: lla:L176238

15. 17alpha-Hydroxypregnenolone:NAD+ 3-oxidoreductase, EC 1.1.1.145, 5.3.3.1
   17alpha-Hydroxypregnenolone + NAD <-> 17alpha-Hydroxyprogesterone + NADH + H+  (cytosol)
   Genes: mmi:MMAR_5010 or myn:MyAD_23730 or mkn:MKAN_11300

16. rxn03260, EC 2.1.1.6
   2-OH-Estradiol + S-Adenosyl-L-methionine <-> 2-Methoxyestradiol-17beta + S-Adenosyl-homocysteine + H+  (cytosol)
   Genes: mkn:MKAN_28440

17. S-Adenosyl-L-Methionine:2-Hydroxyestrone O-Methyltransferase, EC 2.1.1.6
   2-Hydroxyestrone + S-Adenosyl-L-methionine <-> 2-Methoxyestrone + S-Adenosyl-homocysteine + H+  (cytosol)
   Genes: mkn:MKAN_28440

Genes: sch:Sphch_3501, mkn:MKAN_28930, mkn:MKAN_00800, req:REQ_45140, thu:AC731_008520, nsl:BOX37_14000, hrr:HZS55_14630, vir:X953_15095, mmi:MMAR_5010, myn:MyAD_23730, mkn:MKAN_11300, lla:L176238, mkn:MKAN_28440

Subsystem: Steroid hormone biosynthesis